A KEGG organism pathway
Organism: Pseudomonas qingdaonensis (Prokaryotes > Bacteria > other Gammaproteobacteria > Pseudomonas)
The steps and any description are KEGG's general ones. This genome's genes are matched to them by orthology.
Only part of this genome's gene assignments is listed here.

## Reaction sequence 1
1. GTP => Formamidopyrimidine nucleoside triphosphate. GTP + H2O <=> Formamidopyrimidine nucleoside triphosphate (R00428, EC 3.5.4.16). Catalysed by GTP cyclohydrolase IA: folE (KH389_19705); GTP cyclohydrolase IB: KH389_26955.
2. Formamidopyrimidine nucleoside triphosphate => 2,5-Diaminopyrimidine nucleoside triphosphate. Formamidopyrimidine nucleoside triphosphate + H2O <=> 2,5-Diaminopyrimidine nucleoside triphosphate + Formate (R05046, EC 3.5.4.16). Catalysed by GTP cyclohydrolase IA: folE; GTP cyclohydrolase IB: KH389_26955.
3. 2,5-Diaminopyrimidine nucleoside triphosphate <=> 2,5-Diamino-6-(5'-triphosphoryl-3',4'-trihydroxy-2'-oxopentyl)-amino-4-oxopyrimidine (R05048, EC 3.5.4.16). Catalysed by GTP cyclohydrolase IA: folE; GTP cyclohydrolase IB: KH389_26955.
4. 2,5-Diamino-6-(5'-triphosphoryl-3',4'-trihydroxy-2'-oxopentyl)-amino-4-oxopyrimidine => 7,8-Dihydroneopterin 3'-triphosphate. 7,8-Dihydroneopterin 3'-triphosphate + H2O <=> 2,5-Diamino-6-(5'-triphosphoryl-3',4'-trihydroxy-2'-oxopentyl)-amino-4-oxopyrimidine (R04639, EC 3.5.4.16). Catalysed by GTP cyclohydrolase IA: folE; GTP cyclohydrolase IB: KH389_26955.
5. 7,8-Dihydroneopterin 3'-triphosphate => 6-Carboxy-5,6,7,8-tetrahydropterin. 7,8-Dihydroneopterin 3'-triphosphate + H2O <=> 6-Carboxy-5,6,7,8-tetrahydropterin + Acetaldehyde + Triphosphate (R09959, EC 4.1.2.50). Catalysed by 6-pyruvoyltetrahydropterin/6-carboxytetrahydropterin synthase: queD (KH389_10130).
6. 6-Carboxy-5,6,7,8-tetrahydropterin => 7-Carboxy-7-carbaguanine. 6-Carboxy-5,6,7,8-tetrahydropterin <=> 7-Carboxy-7-carbaguanine + Ammonia (R10002, EC 4.3.99.3). Catalysed by 7-carboxy-7-deazaguanine synthase: queE (KH389_06795).
7. 7-Carboxy-7-carbaguanine => 7-Cyano-7-carbaguanine. 2 ATP + Ammonia + 7-Carboxy-7-carbaguanine <=> 2 AMP + 2 Diphosphate + 7-Cyano-7-carbaguanine (R09978, EC 6.3.4.20). Catalysed by 7-cyano-7-deazaguanine synthase: queC (KH389_06800).
8. 7-Cyano-7-carbaguanine => 7-Aminomethyl-7-carbaguanine. 7-Aminomethyl-7-carbaguanine + 2 NADP+ <=> 7-Cyano-7-carbaguanine + 2 NADPH + 2 H+ (R07605, EC 1.7.1.13). Catalysed by 7-cyano-7-deazaguanine reductase: queF (KH389_18435).

## Reaction sequence 2
1. GTP => (8S)-3',8-Cyclo-7,8-dihydroguanosine 5'-triphosphate. GTP + S-Adenosyl-L-methionine + Reduced acceptor <=> (8S)-3',8-Cyclo-7,8-dihydroguanosine 5'-triphosphate + 5'-Deoxyadenosine + L-Methionine + Acceptor (R09394, EC 4.1.99.22). Catalysed by GTP 3',8-cyclase: KH389_19260.
2. (8S)-3',8-Cyclo-7,8-dihydroguanosine 5'-triphosphate => Precursor Z. (8S)-3',8-Cyclo-7,8-dihydroguanosine 5'-triphosphate + H2O <=> Precursor Z + Diphosphate (R11372, EC 4.6.1.17). Catalysed by cyclic pyranopterin monophosphate synthase: moaC (KH389_22225).
3. Precursor Z => Molybdopterin. Precursor Z + 2 Thiocarboxy-[sulfur-carrier protein] <=> Molybdopterin + 2 Sulfur-carrier protein (R09395, EC 2.8.1.12). Catalysed by molybdopterin synthase catalytic subunit: moaE (KH389_22215).
4. Molybdopterin => Adenylated molybdopterin. ATP + Molybdopterin <=> Diphosphate + Adenylated molybdopterin (R09726, EC 2.7.7.75). Catalysed by molybdopterin adenylyltransferase: moaB (KH389_18635).
5. Adenylated molybdopterin => Molybdoenzyme molybdenum cofactor. Adenylated molybdopterin + Molybdate <=> Molybdoenzyme molybdenum cofactor + AMP + H2O (R09735, EC 2.10.1.1). Catalysed by molybdopterin molybdotransferase: KH389_18630.

## Reaction sequence 3 (genes listed for only part of it)
1. GTP => Formamidopyrimidine nucleoside triphosphate. Reaction R00428 (folE, KH389_26955), as in step 1 of reaction sequence 1.
2. Formamidopyrimidine nucleoside triphosphate => 2,5-Diaminopyrimidine nucleoside triphosphate. Reaction R05046 (folE, KH389_26955), as in step 2 of reaction sequence 1.
3. 2,5-Diaminopyrimidine nucleoside triphosphate => 2,5-Diamino-6-(5'-triphosphoryl-3',4'-trihydroxy-2'-oxopentyl)-amino-4-oxopyrimidine. Reaction R05048 (folE, KH389_26955), as in step 3 of reaction sequence 1.
4. 2,5-Diamino-6-(5'-triphosphoryl-3',4'-trihydroxy-2'-oxopentyl)-amino-4-oxopyrimidine => 7,8-Dihydroneopterin 3'-triphosphate. Reaction R04639 (folE, KH389_26955), as in step 4 of reaction sequence 1.
5. 7,8-Dihydroneopterin 3'-triphosphate => Dihydroneopterin phosphate. Reaction R04638.
6. Dihydroneopterin phosphate => 7,8-Dihydroneopterin. Reaction R04621.
7. 7,8-Dihydroneopterin => 6-(Hydroxymethyl)-7,8-dihydropterin. 7,8-Dihydroneopterin <=> Glycolaldehyde + 6-(Hydroxymethyl)-7,8-dihydropterin (R03504, EC 4.1.2.25). Catalysed by 7,8-dihydroneopterin aldolase/epimerase/oxygenase: folB (KH389_24650).
8. 6-(Hydroxymethyl)-7,8-dihydropterin => 6-Hydroxymethyl-7,8-dihydropterin diphosphate. ATP + 6-(Hydroxymethyl)-7,8-dihydropterin <=> AMP + 6-Hydroxymethyl-7,8-dihydropterin diphosphate (R03503, EC 2.7.6.3). Catalysed by 2-amino-4-hydroxy-6-hydroxymethyldihydropteridine diphosphokinase: folK (KH389_23070), folK (KH389_24645).
9. From the product of step 7: 6-(Hydroxymethyl)-7,8-dihydropterin => Dihydropteroate. 6-(Hydroxymethyl)-7,8-dihydropterin + 4-Aminobenzoate <=> Dihydropteroate + H2O (R03066, EC 2.5.1.15). Catalysed by dihydropteroate synthase: folP (KH389_23180).
10. From the product of step 8: 6-Hydroxymethyl-7,8-dihydropterin diphosphate => Dihydropteroate. 6-Hydroxymethyl-7,8-dihydropterin diphosphate + 4-Aminobenzoate <=> Diphosphate + Dihydropteroate (R03067, EC 2.5.1.15). Catalysed by dihydropteroate synthase: folP.
11. Dihydropteroate => Dihydrofolate. ATP + Dihydropteroate + L-Glutamate <=> ADP + Orthophosphate + Dihydrofolate (R02237, EC 6.3.2.12, 6.3.2.17). Catalysed by dihydrofolate synthase / folylpolyglutamate synthase: folC (KH389_19110).
12. Dihydrofolate <=> Tetrahydrofolate. Tetrahydrofolate + NAD+ <=> Dihydrofolate + NADH + H+ (R00936, EC 1.5.1.3). Catalysed by dihydrofolate reductase: KH389_25575; dihydromonapterin reductase / dihydrofolate reductase: folM (KH389_22575). Alternatively: Tetrahydrofolate + NADP+ <=> Dihydrofolate + NADPH + H+ (R00939, EC 1.5.1.3). Catalysed by dihydrofolate reductase: KH389_25575; dihydromonapterin reductase / dihydrofolate reductase: folM.

## Further reactions
* GTP => 2,5-Diamino-6-(5-phospho-D-ribosylamino)pyrimidin-4(3H)-one. GTP + 4 H2O <=> Formate + 2,5-Diamino-6-(5-phospho-D-ribosylamino)pyrimidin-4(3H)-one + 2 Orthophosphate (R00425, EC 3.5.4.25). Catalysed by GTP cyclohydrolase II: ribA (KH389_23975); 3,4-dihydroxy 2-butanone 4-phosphate synthase / GTP cyclohydrolase II: KH389_24005.
* 7,8-Dihydroneopterin 3'-triphosphate => 6-Pyruvoyltetrahydropterin. 7,8-Dihydroneopterin 3'-triphosphate <=> 6-Pyruvoyltetrahydropterin + Triphosphate (R04286, EC 4.2.3.12). Catalysed by 6-pyruvoyltetrahydropterin/6-carboxytetrahydropterin synthase: queD.
* 7,8-Dihydroneopterin => 7,8-Dihydroxanthopterin. 7,8-Dihydroneopterin + Oxygen <=> 7,8-Dihydroxanthopterin + Formate + Glycolaldehyde (R11037, EC 1.13.11.81). Catalysed by 7,8-dihydroneopterin aldolase/epimerase/oxygenase: folB.
* 7,8-Dihydroneopterin <=> 7,8-Dihydromonapterin (R11073, EC 5.1.99.8). Catalysed by 7,8-dihydroneopterin aldolase/epimerase/oxygenase: folB.
* 7,8-Dihydromonapterin => 5,6,7,8-Tetrahydromonapterin. 5,6,7,8-Tetrahydromonapterin + NADP+ <=> 7,8-Dihydromonapterin + NADPH + H+ (R11019, EC 1.5.1.50). Catalysed by dihydromonapterin reductase / dihydrofolate reductase: folM.
* Dihydrofolate <=> Folate. Dihydrofolate + NAD+ <=> Folate + NADH + H+ (R02235, EC 1.5.1.3). Catalysed by dihydrofolate reductase: KH389_25575.
* Folate => Tetrahydrofolate. Tetrahydrofolate + 2 NAD+ <=> Folate + 2 NADH + 2 H+ (R00937, EC 1.5.1.3). Catalysed by dihydrofolate reductase: KH389_25575.
* Tetrahydrofolate <=> THF-L-glutamate. ATP + Tetrahydrofolate + L-Glutamate <=> ADP + Orthophosphate + THF-L-glutamate (R00942, EC 6.3.2.17). Catalysed by dihydrofolate synthase / folylpolyglutamate synthase: folC.
* Folate => Tetrahydrofolate. Tetrahydrofolate + 2 NADP+ <=> Folate + 2 NADPH + 2 H+ (R00940, EC 1.5.1.3). Catalysed by dihydrofolate reductase: KH389_25575.
* Dihydrofolate <=> Folate. Dihydrofolate + NADP+ <=> Folate + NADPH + H+ (R02236, EC 1.5.1.3). Catalysed by dihydrofolate reductase: KH389_25575.
* Tetrahydrobiopterin => 4a-Hydroxytetrahydrobiopterin. L-Phenylalanine + Tetrahydrobiopterin + Oxygen <=> L-Tyrosine + 4a-Hydroxytetrahydrobiopterin (R07211, EC 1.14.16.1). Catalysed by phenylalanine-4-hydroxylase: KH389_08025.
* 4a-Hydroxytetrahydrobiopterin => Dihydrobiopterin. 4a-Hydroxytetrahydrobiopterin <=> Dihydrobiopterin + H2O (R04734, EC 4.2.1.96). Catalysed by 4a-hydroxytetrahydrobiopterin dehydratase: KH389_08020.
* 7,8-Dihydrobiopterin => Tetrahydrobiopterin. Tetrahydrobiopterin + NADP+ <=> 7,8-Dihydrobiopterin + NADPH + H+ (R11765, EC 1.5.1.3). Catalysed by dihydrofolate reductase: KH389_25575.
* Molybdoenzyme molybdenum cofactor => Guanylyl molybdenum cofactor. Molybdoenzyme molybdenum cofactor + GTP <=> Guanylyl molybdenum cofactor + Diphosphate (R11581, EC 2.7.7.77). Catalysed by molybdenum cofactor guanylyltransferase: mobA (KH389_15685).
* Molybdoenzyme molybdenum cofactor => Cytidylyl molybdenum cofactor. Molybdoenzyme molybdenum cofactor + CTP <=> Cytidylyl molybdenum cofactor + Diphosphate (R11582, EC 2.7.7.76). Catalysed by molybdenum cofactor cytidylyltransferase: KH389_15130.
* Chorismate => 4-Amino-4-deoxychorismate. Chorismate + L-Glutamine <=> 4-Amino-4-deoxychorismate + L-Glutamate (R01716, EC 2.6.1.85). Catalysed by para-aminobenzoate synthetase component I: pabB (KH389_09630).
* 4-Amino-4-deoxychorismate => 4-Aminobenzoate. 4-Amino-4-deoxychorismate <=> 4-Aminobenzoate + Pyruvate (R05553, EC 4.1.3.38). Catalysed by 4-amino-4-deoxychorismate lyase: pabC (KH389_19290).
* THF-polyglutamate <=> THF-polyglutamate. ATP + THF-polyglutamate(n) + L-Glutamate <=> ADP + Orthophosphate + THF-polyglutamate(n+1) (R04241, EC 6.3.2.17). Catalysed by dihydrofolate synthase / folylpolyglutamate synthase: folC.

This pathway is Folate biosynthesis - Pseudomonas qingdaonensis.
KEGG pathway pqi00790
Class: Metabolism > Metabolism of cofactors and vitamins

## Modules complete in this genome
* Molybdenum cofactor biosynthesis, GTP => molybdenum cofactor (M00880)
* PreQ1 biosynthesis, GTP => 7-Aminomethyl-7-deazaguanine (M00988)
